A KEGG organism pathway
Organism: Maricurvus nonylphenolicus (Prokaryotes > Bacteria > other Gammaproteobacteria > Maricurvus)
Projected from a reference pathway through KEGG orthologs, so not all of it need apply to this organism.
Only part of this genome's gene assignments is listed here.

Reaction sequence 1 (genes listed for only part of it)
(1) L-Aspartate => 4-Phospho-L-aspartate. Reaction R00480.
(2) 4-Phospho-L-aspartate => L-Aspartate 4-semialdehyde. Reaction R02291.
(3) L-Aspartate 4-semialdehyde => (2S,4S)-4-Hydroxy-2,3,4,5-tetrahydrodipicolinate. L-Aspartate 4-semialdehyde + Pyruvate <=> (2S,4S)-4-Hydroxy-2,3,4,5-tetrahydrodipicolinate + H2O (R10147, EC 4.3.3.7). Catalysed by 4-hydroxy-tetrahydrodipicolinate synthase: dapA (R50073_11650).
(4) (2S,4S)-4-Hydroxy-2,3,4,5-tetrahydrodipicolinate => 2,3,4,5-Tetrahydrodipicolinate. 2,3,4,5-Tetrahydrodipicolinate + NAD+ + H2O <=> (2S,4S)-4-Hydroxy-2,3,4,5-tetrahydrodipicolinate + NADH + H+ (R04198, EC 1.17.1.8). Catalysed by 4-hydroxy-tetrahydrodipicolinate reductase: dapB (R50073_04140). Alternatively: 2,3,4,5-Tetrahydrodipicolinate + NADP+ + H2O <=> (2S,4S)-4-Hydroxy-2,3,4,5-tetrahydrodipicolinate + NADPH + H+ (R04199, EC 1.17.1.8). Catalysed by 4-hydroxy-tetrahydrodipicolinate reductase: dapB.
(5) 2,3,4,5-Tetrahydrodipicolinate => N-Succinyl-2-L-amino-6-oxoheptanedioate. Succinyl-CoA + 2,3,4,5-Tetrahydrodipicolinate + H2O <=> CoA + N-Succinyl-2-L-amino-6-oxoheptanedioate (R04365, EC 2.3.1.117). Catalysed by 2,3,4,5-tetrahydropyridine-2,6-dicarboxylate N-succinyltransferase: dapD (R50073_14550).
(6) N-Succinyl-2-L-amino-6-oxoheptanedioate <=> N-Succinyl-LL-2,6-diaminoheptanedioate. N-Succinyl-LL-2,6-diaminoheptanedioate + 2-Oxoglutarate <=> N-Succinyl-2-L-amino-6-oxoheptanedioate + L-Glutamate (R04475, EC 2.6.1.17). Catalysed by N-succinyldiaminopimelate aminotransferase: dapC (R50073_14590).
(7) N-Succinyl-LL-2,6-diaminoheptanedioate => LL-2,6-Diaminoheptanedioate. Reaction R02734.
(8) LL-2,6-Diaminoheptanedioate <=> meso-2,6-Diaminoheptanedioate (R02735, EC 5.1.1.7). Catalysed by diaminopimelate epimerase: dapF (R50073_47990).
(9) meso-2,6-Diaminoheptanedioate => L-Lysine. Reaction R00451.

This pathway is Lysine biosynthesis - Maricurvus nonylphenolicus.
KEGG pathway mny00300
Class: Metabolism > Amino acid metabolism

Modules complete in this genome
  Lysine biosynthesis, succinyl-DAP pathway, aspartate => lysine (M00016)
